Organism: Glycine max
Source: MapMan bin assignment (PLAZA 5.0)

Genes assigned to this bin (2):
- LOC100816441 (ERAD-associated E3 ubiquitin-protein ligase HRD1B)
- Glyma.01G228500

MapMan bin: Protein homeostasis > ubiquitin-proteasome system > membrane-associated protein degradation > ER-associated protein degradation (ERAD) > HRD1 E3 ubiquitin ligase complex > E3 ubiquitin ligase component HRD1
Identifier: 19.2.4.2.1.1
Parent bin: Protein homeostasis > ubiquitin-proteasome system > membrane-associated protein degradation > ER-associated protein degradation (ERAD) > HRD1 E3 ubiquitin ligase complex
